A KEGG organism pathway
Organism: Barnesiella viscericola (Prokaryotes > Bacteria > Bacteroidota > Barnesiella)
Derived from the reference map by orthology, which does not show that the pathway is active here.
Only part of this genome's gene assignments is listed here.

Reactions:
- L-Tyrosine <=> 3-(4-Hydroxyphenyl)pyruvate. L-Tyrosine + 2-Oxoglutarate <=> 3-(4-Hydroxyphenyl)pyruvate + L-Glutamate (R00734, EC 2.6.1.1, 2.6.1.9). Catalysed by aspartate aminotransferase: BARVI_01270, BARVI_05900; histidinol-phosphate aminotransferase: BARVI_11325.

This pathway is Tyrosine metabolism - Barnesiella viscericola.
KEGG pathway bvs00350
Class: Metabolism > Amino acid metabolism
